L-valine degradation in Cytospora chrysosperma

Class: Amino-acid degradation. Proteins placed by automatic annotation (unreviewed entries).

Member: 3-hydroxyisobutyrate dehydrogenase (EC 1.1.1.31). Genes: VSDG_00611 (A0A423WNW7)
  3-hydroxy-2-methylpropanoate + NAD(+) = 2-methyl-3-oxopropanoate + NADH + H(+) [RHEA:17681]
